Transport, Outer Membrane in Thauera aminoaromatica S2
Subsystem of EMBL GEMs Thauera aminoaromatica S2, a genome-scale metabolic model of Thauera aminoaromatica S2. It holds 28 reactions and 7 genes.
The model file names no subsystems; reactions are grouped by the subsystem or pathway that their identifiers have in BiGG, VMH, KEGG or MetaCyc, so a group may be only a fragment of its pathway.

1. 3-methylbutanoic acid transport via diffusion (extracellular to periplasm)
   3-Methylbutanoic acid [extracellular space] <=> 3-Methylbutanoic acid [periplasm]
   Genes: WP_004325393.1

2. 4-hydroxybenzaldehyde transport via diffusion (extracellular to periplasm)
   4-Hydroxybenzaldehyde [extracellular space] <=> 4-Hydroxybenzaldehyde [periplasm]
   Genes: WP_004325393.1

3. 4-Hydroxybenzoate transport (extracellular)
   4-Hydroxybenzoate [extracellular space] <=> 4-Hydroxybenzoate [periplasm]
   Genes: WP_004325393.1

4. Benzoate transport via diffusion (extracellular to periplasm)
   Benzoate [extracellular space] <=> Benzoate [periplasm]
   Genes: WP_004325393.1

5. CHOLS LPAREN ex RPAREN
   Choline sulfate [extracellular space] <=> Choline sulfate [periplasm]
   Genes: WP_004299063.1

6. Cromate transport via diffusion (extracellular to periplasm)
   Chromate [extracellular space] <=> Chromate [periplasm]
   Genes: WP_004325393.1

7. Fatty acid (dodecanoate) transport via facilitated irreversible diffusion (extracellular to periplasm)
   Dodecanoate (n-C12:0) [extracellular space] => Dodecanoate (n-C12:0) [periplasm]
   Genes: WP_004300929.1

8. Guanine transport via diffusion (extracellular to periplasm)
   Guanine [extracellular space] <=> Guanine [periplasm]
   Genes: WP_004325393.1

9. Bicarbonate transport via diffusion (extracellular to periplasm)
   Bicarbonate [extracellular space] <=> Bicarbonate [periplasm]

10. Hexadecanoate transport via facilitated irreversible diffusion (extracellular to periplasm)
   Hexadecanoate (n-C16:0) [extracellular space] => Hexadecanoate (n-C16:0) [periplasm]
   Genes: WP_004300929.1

11. Hexadecenoate transport via facilitated irreversible diffusion (extracellular to periplasm)
   Hexadecenoate (n-C16:1) [extracellular space] => Hexadecenoate (n-C16:1) [periplasm]
   Genes: WP_004300929.1

12. 4-hydroxyphenylacetate transport via diffusion (extracellular to periplasm)
   4-Hydroxyphenylacetate [extracellular space] <=> 4-Hydroxyphenylacetate [periplasm]
   Genes: WP_004325323.1

13. Isobutyrate transport via diffusion (extracellular to periplasm)
   Isobutyrate [extracellular space] <=> Isobutyrate [periplasm]
   Genes: WP_004325393.1

14. KDO(2)-lipid IV A transport via vector (periplasm to extracellular)
   KDO(2)-lipid IV(A) [periplasm] => KDO(2)-lipid IV(A) [extracellular space]

15. Xylt1
   M-Xylene [extracellular space] <=> M-Xylene [periplasm]

16. Octadecanoate transport via facilitated irreversible diffusion (extracellular to periplasm)
   Octadecanoate (n-C18:0) [extracellular space] => Octadecanoate (n-C18:0) [periplasm]
   Genes: WP_004300929.1

17. Octadecenoate (n-C18:1) transport via facilitated irreversible diffusion (extracellular to periplasm)
   Octadecenoate (n-C18:1) [extracellular space] => Octadecenoate (n-C18:1) [periplasm]
   Genes: WP_004300929.1

18. Oxalate:Formate antiporter (extracellular to periplasm)
   Oxalate [extracellular space] <=> Oxalate [periplasm]
   Genes: WP_004325393.1

19. P Xylt1
   P-methyltoluene [extracellular space] <=> P-methyltoluene [periplasm]

20. Salmochelin S4 Fe III transport via ton system extracellular
   H+ [periplasm] + Salmochelin-S4-Fe-III [extracellular space] => H+ [cytosol] + Salmochelin-S4-Fe-III [periplasm]

21. Toluene  outer membrane porin transport
   Toluene [extracellular space] <=> Toluene [periplasm]
   Genes: WP_004325393.1

22. Tetradecanoate transport via facilitated irreversible diffusion (extracellular to periplasm)
   Tetradecanoate (n-C14:0) [extracellular space] => Tetradecanoate (n-C14:0) [periplasm]
   Genes: WP_004300929.1

23. Tetradecenoate transport via facilitated irreversible diffusion (extracellular to periplasm)
   Tetradecenoate (n-C14:1) [extracellular space] => Tetradecenoate (n-C14:1) [periplasm]
   Genes: WP_004300929.1

24. Vanillin transport via diffusion  extracellular to periplasm
   Vanillin [extracellular space] <=> Vanillin [periplasm]

25. Novobiocin transport via diffusion (extracellular to periplasm)
   Novobiocin [extracellular space] <=> Novobiocin [periplasm]
   Genes: none (spontaneous)

26. Novobiocin transport via TolC system
   H+ [periplasm] + Novobiocin [periplasm] => H+ [cytosol] + Novobiocin [extracellular space]
   Genes: WP_004265742.1 and WP_004325261.1 and WP_040828173.1

27. Rifampin transport via diffusion (extracellular to periplasm)
   Rifampin [extracellular space] <=> Rifampin [periplasm]
   Genes: none (spontaneous)

28. Rifampin transport via TolC system
   H+ [periplasm] + Rifampin [periplasm] => H+ [cytosol] + Rifampin [extracellular space]
   Genes: WP_004265742.1 and WP_004325261.1 and WP_040828173.1